Organism: Cucumis sativus
Source: MapMan bin assignment (MapMan store resource 536)

Genes assigned to this bin (1):
- csav3_3g007890

MapMan bin: Lipid metabolism > sphingolipid metabolism > ceramide biosynthesis > serine C-palmitoyltransferase activity > regulatory protein (ORM)
Identifier: 5.4.1.1.2
Parent bin: Lipid metabolism > sphingolipid metabolism > ceramide biosynthesis > serine C-palmitoyltransferase activity
